Organism: Allobosea psychrotolerans. Proteins placed by automatic annotation (unreviewed entries).

Other members. Genes: CYD53_10420 (A0A2S4ME66)

Pathway: purine nucleoside salvage (purine metabolism) in Allobosea psychrotolerans.
